Clusters of the STRING functional association network
Organism: Vigna angularis
Each line gives the genes, then the name.

A0A0L9T9F8, A0A0L9TA00, A0A0L9TBC0, A0A0L9TDR6, A0A0L9TJC3, A0A0L9TJH2, A0A0L9TKW7, A0A0L9TT48, A0A0L9TTH4, A0A0L9TTQ1, A0A0L9TTU5, A0A0L9TUX0, A0A0L9TV81, A0A0L9TWP1, A0A0L9U6M2, A0A0L9U847, A0A0L9UD30, A0A0L9UU71, A0A0L9UV46, A0A0L9UY39, A0A0L9V2V8, A0A0L9VBC0, A0A0L9VBV6, A0A0L9VCA8, A0A0L9VD57, A0A0L9VEI5, A0A0L9VEI6, A0A0L9VEI7, A0A0L9VIY1, A0A0L9VJ03, A0A0L9VJY4 -> CCAAT-binding factor complex, and Histone-like transcription factor (CBF/NF-Y) and archaeal histone
A0A0L9T9F8, A0A0L9TA00, A0A0L9TDR6, A0A0L9TJC3, A0A0L9TJH2, A0A0L9TKW7, A0A0L9TT48, A0A0L9TTH4, A0A0L9TTQ1, A0A0L9TTU5, A0A0L9TUX0, A0A0L9TV81, A0A0L9U6M2, A0A0L9U847, A0A0L9UU71, A0A0L9UV46, A0A0L9V2V8, A0A0L9VBC0, A0A0L9VD57, A0A0L9VEI5, A0A0L9VEI6, A0A0L9VEI7, A0A0L9VJY4 -> CCAAT-binding factor complex, and Histone-like transcription factor (CBF/NF-Y) and archaeal histone
A0A0L9T9F8, A0A0L9TDR6, A0A0L9TJC3, A0A0L9TJH2, A0A0L9TKW7, A0A0L9TT48, A0A0L9TTH4, A0A0L9TTQ1, A0A0L9TTU5, A0A0L9TUX0, A0A0L9TV81, A0A0L9U847, A0A0L9UU71, A0A0L9V2V8, A0A0L9VEI5, A0A0L9VEI6, A0A0L9VEI7, A0A0L9VJY4 -> Transcription factor CBF/NF-Y/archaeal histone domain, and CCAAT-binding factor, conserved site
A0A0L9T9F8, A0A0L9TDR6, A0A0L9TJC3, A0A0L9TJH2, A0A0L9TKW7, A0A0L9TTH4, A0A0L9TTQ1, A0A0L9TTU5, A0A0L9TV81, A0A0L9U847, A0A0L9UU71, A0A0L9V2V8, A0A0L9VEI5 -> CCAAT-binding factor complex, and Transcription factor CBF/NF-Y/archaeal histone domain
A0A0L9T9F8, A0A0L9TJC3, A0A0L9TTQ1, A0A0L9TTU5, A0A0L9UU71 -> Mixed, incl. Negative regulation of long-day photoperiodism, flowering, and Somatic embryogenesis
A0A0L9TS00, A0A0L9UBU8, A0A0L9UCG0, A0A0L9UI42, A0A0L9UNP5 -> Mixed, incl. Activating signal cointegrator 1-like, and AKAP7 25 RNA ligase-like domain
A0A0L9TA00, A0A0L9U6M2, A0A0L9UV46, A0A0L9VBC0, A0A0L9VD57 -> CCAAT-binding factor complex
A0A0L9TBC0, A0A0L9TWP1, A0A0L9UD30, A0A0L9UY39, A0A0L9VBV6, A0A0L9VIY1, A0A0L9VJ03 -> Transcription factor, NFYB/HAP3, conserved site, and CCAAT-binding factor, conserved site
A0A0L9T4E7, A0A0L9T8J6, A0A0L9TA31, A0A0L9TJ72, A0A0L9TQW5, A0A0L9TU98, A0A0L9TWQ6, A0A0L9TXM4, A0A0L9TZ65, A0A0L9TZA0, A0A0L9TZB3, A0A0L9U072, A0A0L9U0E6, A0A0L9U9L5, A0A0L9UAG0, A0A0L9UEK0, A0A0L9UF11, A0A0L9UFX3, A0A0L9UI35, A0A0L9UIA4, A0A0L9UIV7, A0A0L9UMF2, A0A0L9UNP1, A0A0L9UPF2, A0A0L9UT20, A0A0L9UTF8, A0A0L9UTH1, A0A0L9V2Q2, A0A0L9V4G6, A0A0L9VHR0, A0A0L9VIF0, A0A0L9VIU3, A0A0L9VK57, A0A0L9VLJ9 -> Mixed, incl. Myb/SANT-like DNA-binding domain 4, and Universal stress protein A family
A0A0L9TA31, A0A0L9TJ72, A0A0L9TU98, A0A0L9TZ65, A0A0L9TZB3, A0A0L9U072, A0A0L9U0E6, A0A0L9UF11, A0A0L9UI35, A0A0L9UIA4, A0A0L9UIV7, A0A0L9UMF2, A0A0L9UNP1, A0A0L9V2Q2, A0A0L9VIF0, A0A0L9VIU3, A0A0L9VK57, A0A0L9VLJ9 -> Mixed, incl. Myb/SANT-like DNA-binding domain 4, and Fruit ripening
A0A0L9TJ72, A0A0L9TU98, A0A0L9TZB3, A0A0L9U072, A0A0L9UF11, A0A0L9UIA4, A0A0L9UIV7, A0A0L9V2Q2, A0A0L9VIF0, A0A0L9VIU3, A0A0L9VK57, A0A0L9VLJ9 -> Mixed, incl. Fruit ripening, and Myb/SANT-like DNA-binding domain 4
A0A0L9TU98, A0A0L9TZB3, A0A0L9U072, A0A0L9UIV7, A0A0L9VIF0, A0A0L9VK57 -> Mixed, incl. Fruit ripening, and Myb/SANT-like DNA-binding domain 4
A0A0L9TA31, A0A0L9TZ65, A0A0L9U0E6, A0A0L9UI35, A0A0L9UMF2, A0A0L9UNP1 -> Mixed, incl. Transcription factor IND-like, and Myb/SANT-like DNA-binding domain
A0A0L9T4E7, A0A0L9T8J6, A0A0L9TWQ6, A0A0L9TXM4, A0A0L9TZA0, A0A0L9U9L5, A0A0L9UAG0, A0A0L9UEK0, A0A0L9UFX3, A0A0L9UPF2, A0A0L9UT20, A0A0L9UTF8, A0A0L9UTH1, A0A0L9V4G6, A0A0L9VHR0 -> Mixed, incl. Universal stress protein A family, and Ninja family
A0A0L9T4E7, A0A0L9TXM4, A0A0L9UFX3, A0A0L9UPF2, A0A0L9UTF8 -> Mixed, incl. Putative nuclear localisation signal, and Chitin-binding
A0A0L9T8J6, A0A0L9TZA0, A0A0L9U9L5, A0A0L9UAG0, A0A0L9V4G6, A0A0L9VHR0 -> Mixed, incl. Universal stress protein PHOS32/34, and Metal-nicotianamine transporter YSL-like
A0A0L9T605, A0A0L9TAD8, A0A0L9TB61, A0A0L9TDZ0, A0A0L9TEC2, A0A0L9TF29, A0A0L9TFA1, A0A0L9TFY8, A0A0L9TG90, A0A0L9TQ00, A0A0L9TS88, A0A0L9TUG9, A0A0L9TXS0, A0A0L9U2L6, A0A0L9U6A3, A0A0L9U9A1, A0A0L9UB10, A0A0L9UG87, A0A0L9UGS2, A0A0L9UIA5, A0A0L9UN88, A0A0L9UR13, A0A0L9URE1, A0A0L9UXU1, A0A0L9V061, A0A0L9V0C8, A0A0L9V179, A0A0L9V1X3, A0A0L9V7C5, A0A0L9VAC1, A0A0L9VI70, A0A0L9VKW7, A0A0L9VL46 -> Mixed, incl. Zinc finger binding to DNA consensus sequence [AT]GATA[AG], and Vesicle transport protein SFT2
A0A0L9T605, A0A0L9TAD8, A0A0L9TB61, A0A0L9TDZ0, A0A0L9TEC2, A0A0L9TF29, A0A0L9TFA1, A0A0L9TFY8, A0A0L9TQ00, A0A0L9TS88, A0A0L9TUG9, A0A0L9TXS0, A0A0L9U2L6, A0A0L9U6A3, A0A0L9U9A1, A0A0L9UN88, A0A0L9UR13, A0A0L9URE1, A0A0L9UXU1, A0A0L9V061, A0A0L9V0C8, A0A0L9VI70, A0A0L9VL46 -> Mixed, incl. Transcription factor, GATA, plant, and Vesicle transport protein SFT2
A0A0L9T605, A0A0L9TDZ0, A0A0L9TEC2, A0A0L9TF29, A0A0L9TFA1, A0A0L9TQ00, A0A0L9TS88, A0A0L9TUG9, A0A0L9TXS0, A0A0L9U2L6, A0A0L9U6A3, A0A0L9U9A1, A0A0L9UN88, A0A0L9UR13, A0A0L9URE1, A0A0L9V061, A0A0L9V0C8, A0A0L9VI70 -> Mixed, incl. Vesicle transport protein SFT2, and Pigment accumulation in tissues
A0A0L9TEC2, A0A0L9TQ00, A0A0L9U2L6, A0A0L9U6A3, A0A0L9UR13, A0A0L9V0C8, A0A0L9VI70 -> Mixed, incl. Vesicle transport protein SFT2, and Transcription factor, GATA, plant
A0A0L9T4W3, A0A0L9VG70, A0A0L9VN72, A0A0L9VQ98, A0A0L9VQW0 -> CD2 antigen cytoplasmic tail-binding protein 2/Lin1
A0A0L9T605, A0A0L9TFA1, A0A0L9TS88, A0A0L9TUG9, A0A0L9TXS0, A0A0L9UN88 -> Pigment accumulation in tissues, and Triose-phosphate Transporter family
A0A0L9UB10, A0A0L9UG87, A0A0L9UGS2, A0A0L9V1X3, A0A0L9V7C5, A0A0L9VKW7 -> Mixed, incl. GATA transcription factor TIFY-like, and Regulation of carbohydrate utilization
A0A0L9T333, A0A0L9TA37, A0A0L9TB28, A0A0L9TZ82, A0A0L9U0X2, A0A0L9UBT1, A0A0L9UFP2, A0A0L9UJH2, A0A0L9ULE3, A0A0L9ULX5, A0A0L9UXN7, A0A0L9V069, A0A0L9V0A6, A0A0L9V2S0, A0A0L9V599, A0A0L9V5L2, A0A0L9VE29, A0A0L9VF03, A0A0L9VKT9, A0A0L9VLN6 -> Mixed, incl. VQ motif, and Putative cell wall protein
A0A0L9T333, A0A0L9TA37, A0A0L9TZ82, A0A0L9UFP2, A0A0L9UJH2, A0A0L9UXN7, A0A0L9V069, A0A0L9V2S0, A0A0L9V599, A0A0L9VF03, A0A0L9VKT9, A0A0L9VLN6 -> VQ motif, and AT-hook motif nuclear-localized protein 15-29
A0A0L9TA37, A0A0L9UFP2, A0A0L9UJH2, A0A0L9V069, A0A0L9V2S0, A0A0L9VF03 -> VQ motif-containing protein 1/10, and VQ motif-containing protein 5/9/14
A0A0L9TB28, A0A0L9U0X2, A0A0L9UBT1, A0A0L9ULE3, A0A0L9ULX5 -> Mixed, incl. Putative cell wall protein, and Glycolipid transfer protein (GLTP)
A0A0L9T3U9, A0A0L9T4A1, A0A0L9T503, A0A0L9T5N1, A0A0L9T5X1, A0A0L9T8J2, A0A0L9T975, A0A0L9T9V1, A0A0L9T9Y3, A0A0L9TA24, A0A0L9TB57, A0A0L9TB58, A0A0L9TBB1, A0A0L9TBE1, A0A0L9TEC7, A0A0L9TKM0, A0A0L9TKR6, A0A0L9TL88, A0A0L9TM55, A0A0L9TMV5, A0A0L9TN46, A0A0L9TPM8, A0A0L9TVT4, A0A0L9TXA8, A0A0L9U0Q5, A0A0L9U2A5, A0A0L9U5W9, A0A0L9U7F4, A0A0L9U7W1, A0A0L9UBM1, A0A0L9UGW3, A0A0L9UH17, A0A0L9UHG3, A0A0L9UPH8, A0A0L9UQ36, A0A0L9UQ52, A0A0L9UTI5, A0A0L9UTJ5, A0A0L9V062, A0A0L9V1A8, A0A0L9V6D4, A0A0L9V8B3, A0A0L9V927, A0A0L9V945, A0A0L9VBU6, A0A0L9VF52, A0A0L9VFB3, A0A0L9VFH8, A0A0L9VJQ6, A0A0L9VP65, A0A0L9VRX7, A0A0L9VUG2 -> Mixed, incl. PLATZ transcription factor, and Alfin
A0A0L9T3U9, A0A0L9T4A1, A0A0L9T503, A0A0L9T5N1, A0A0L9T5X1, A0A0L9T8J2, A0A0L9T9V1, A0A0L9T9Y3, A0A0L9TA24, A0A0L9TB57, A0A0L9TB58, A0A0L9TBB1, A0A0L9TBE1, A0A0L9TEC7, A0A0L9TKR6, A0A0L9TL88, A0A0L9TM55, A0A0L9TMV5, A0A0L9TN46, A0A0L9TPM8, A0A0L9TXA8, A0A0L9U0Q5, A0A0L9U2A5, A0A0L9U5W9, A0A0L9U7F4, A0A0L9U7W1, A0A0L9UBM1, A0A0L9UGW3, A0A0L9UH17, A0A0L9UHG3, A0A0L9UPH8, A0A0L9UQ36, A0A0L9UQ52, A0A0L9UTI5, A0A0L9UTJ5, A0A0L9V062, A0A0L9V6D4, A0A0L9V8B3, A0A0L9V927, A0A0L9V945, A0A0L9VBU6, A0A0L9VF52, A0A0L9VFB3, A0A0L9VFH8, A0A0L9VJQ6, A0A0L9VP65, A0A0L9VUG2 -> Mixed, incl. PLATZ transcription factor, and Alfin
A0A0L9T3U9, A0A0L9T4A1, A0A0L9T503, A0A0L9T5N1, A0A0L9T5X1, A0A0L9T9V1, A0A0L9TA24, A0A0L9TB57, A0A0L9TB58, A0A0L9TBB1, A0A0L9TBE1, A0A0L9TEC7, A0A0L9TKR6, A0A0L9TL88, A0A0L9TM55, A0A0L9TMV5, A0A0L9TN46, A0A0L9TPM8, A0A0L9TXA8, A0A0L9U0Q5, A0A0L9U2A5, A0A0L9U5W9, A0A0L9U7F4, A0A0L9U7W1, A0A0L9UGW3, A0A0L9UH17, A0A0L9UHG3, A0A0L9UQ52, A0A0L9UTI5, A0A0L9UTJ5, A0A0L9V062, A0A0L9V6D4, A0A0L9V8B3, A0A0L9V927, A0A0L9V945, A0A0L9VF52, A0A0L9VFB3, A0A0L9VFH8, A0A0L9VJQ6, A0A0L9VP65, A0A0L9VUG2 -> Mixed, incl. PLATZ transcription factor, and Ethylene-responsive transcription factor
A0A0L9T3U9, A0A0L9T503, A0A0L9T5N1, A0A0L9T5X1, A0A0L9TA24, A0A0L9TB57, A0A0L9TB58, A0A0L9TEC7, A0A0L9TKR6, A0A0L9TL88, A0A0L9TN46, A0A0L9TPM8, A0A0L9TXA8, A0A0L9U0Q5, A0A0L9U2A5, A0A0L9U5W9, A0A0L9U7F4, A0A0L9U7W1, A0A0L9UGW3, A0A0L9UH17, A0A0L9UHG3, A0A0L9UQ52, A0A0L9UTI5, A0A0L9UTJ5, A0A0L9V062, A0A0L9V6D4, A0A0L9V8B3, A0A0L9V927, A0A0L9V945, A0A0L9VFB3, A0A0L9VFH8, A0A0L9VJQ6, A0A0L9VP65, A0A0L9VUG2 -> Mixed, incl. PLATZ transcription factor, and Alfin
A0A0L9T3U9, A0A0L9T503, A0A0L9T5X1, A0A0L9TA24, A0A0L9TB57, A0A0L9TB58, A0A0L9TEC7, A0A0L9TKR6, A0A0L9TL88, A0A0L9TPM8, A0A0L9U0Q5, A0A0L9U2A5, A0A0L9U5W9, A0A0L9U7F4, A0A0L9U7W1, A0A0L9UGW3, A0A0L9UH17, A0A0L9UHG3, A0A0L9UQ52, A0A0L9UTI5, A0A0L9V062, A0A0L9V6D4, A0A0L9V8B3, A0A0L9V945, A0A0L9VFB3, A0A0L9VFH8, A0A0L9VP65, A0A0L9VUG2 -> Mixed, incl. PLATZ transcription factor, and AP2/ERF transcription factor ERF/PTI6
A0A0L9T503, A0A0L9T5X1, A0A0L9TA24, A0A0L9TB57, A0A0L9TB58, A0A0L9TEC7, A0A0L9TKR6, A0A0L9TPM8, A0A0L9U0Q5, A0A0L9U2A5, A0A0L9U5W9, A0A0L9U7W1, A0A0L9UGW3, A0A0L9UQ52, A0A0L9UTI5, A0A0L9V062, A0A0L9V6D4, A0A0L9V8B3, A0A0L9V945, A0A0L9VFH8, A0A0L9VP65, A0A0L9VUG2 -> Mixed, incl. PLATZ transcription factor, and Positive regulation of lipid biosynthetic process
A0A0L9T503, A0A0L9T5X1, A0A0L9TA24, A0A0L9TB57, A0A0L9TEC7, A0A0L9TKR6, A0A0L9TPM8, A0A0L9U2A5, A0A0L9U5W9, A0A0L9UGW3, A0A0L9UTI5, A0A0L9V062, A0A0L9V6D4, A0A0L9V8B3, A0A0L9V945, A0A0L9VP65, A0A0L9VUG2 -> Mixed, incl. Positive regulation of lipid biosynthetic process, and PLATZ transcription factor
A0A0L9TEC7, A0A0L9TKR6, A0A0L9TPM8, A0A0L9U2A5, A0A0L9U5W9, A0A0L9UGW3, A0A0L9UTI5, A0A0L9V6D4, A0A0L9V8B3, A0A0L9VP65, A0A0L9VUG2 -> Mixed, incl. Positive regulation of lipid biosynthetic process, and Protein SPIRAL1-like
A0A0L9TPM8, A0A0L9U5W9, A0A0L9UGW3, A0A0L9UTI5, A0A0L9V8B3, A0A0L9VUG2 -> Mixed, incl. Light-harvesting complex, and AP2/ERF transcription factor ERF/PTI6
A0A0L9TES3, A0A0L9TRR3, A0A0L9TU91, A0A0L9TYC0, A0A0L9V983 -> Single-stranded DNA-binding protein, and La protein, xRRM domain
A0A0L9T4F9, A0A0L9T6G2, A0A0L9T6J4, A0A0L9TND1, A0A0L9TTK4, A0A0L9UF80, A0A0L9UFU8, A0A0L9UPJ9, A0A0L9UW38, A0A0L9V0K8, A0A0L9VMG6 -> Mixed, incl. Jasmonic acid and ethylene-dependent systemic resistance, and Plant specific mitochondrial import receptor subunit TOM20
A0A0L9T4F9, A0A0L9T6J4, A0A0L9TTK4, A0A0L9V0K8, A0A0L9VMG6 -> Plant specific mitochondrial import receptor subunit TOM20, and Jasmonic acid and ethylene-dependent systemic resistance
A0A0L9T9K5, A0A0L9TBR4, A0A0L9TD88, A0A0L9TL91, A0A0L9TRI2, A0A0L9TV34, A0A0L9U8B2, A0A0L9UC59, A0A0L9VBJ8, A0A0L9VU72, A0A0L9VUB0 -> Mostly uncharacterized, incl. Regulation of ATP metabolic process, and Protein EXECUTER 1/2
